Cobalamin (Cbl, vitamin B12) transport and metabolism

Organism: Canis familiaris
Source: Reactome R-CFA-196741

Inferred computationally, by protein orthology, from the curated human pathway; names of forms and residue numbers follow that pathway's proteins.

PMID: 20185591, 33797888, 22547309, 19832808, 21114891, 10448521

Parent pathway: Metabolism of water-soluble vitamins and cofactors
Contains the pathways:
- Uptake of dietary cobalamins into enterocytes
- Transport of RCbl within the body
- Cobalamin (Cbl) metabolism

Participating genes (sub-pathways included) (17): ABCC1, CBLIF, CTRB1, LDLRAP1, LMBRD1, LOC119869278, LOC119878488, LRP2, MMAA, MMAB, MMACHC, MMADHC, MMUT, MTR, MTRR, PRSS2, TCN2